EMBL GEMs Nitrosomonas cryotolerans ATCC 49181: Histidine metabolism
Organism: Nitrosomonas cryotolerans ATCC 49181
11 reactions and 12 genes.
The model file names no subsystems; reactions are grouped by the subsystem or pathway that their identifiers have in BiGG, VMH, KEGG or MetaCyc, so a group may be only a fragment of its pathway.

- Allantoate + H2O <=> (-)-Ureidoglycolate + Urea in the cytosol. Allantoate amidinohydrolase  reversible (EC 3.5.3.4), no gene assigned.
- ATP + Alpha-D-Ribose 5-phosphate <=> AMP + H+ + 5-Phospho-alpha-D-ribose 1-diphosphate in the cytosol. Phosphoribosylpyrophosphate synthetase (EC 2.7.6.1), encoded by WP_028461542.1.
- ATP + 5-Phospho-alpha-D-ribose 1-diphosphate => Diphosphate + 1-(5-Phosphoribosyl)-ATP in the cytosol. ATP phosphoribosyltransferase (EC 2.4.2.17), encoded by WP_028460468.1.
- H2O + 1-(5-Phosphoribosyl)-ATP => H+ + Diphosphate + 1-(5-Phosphoribosyl)-AMP in the cytosol. Phosphoribosyl-ATP pyrophosphatase (EC 3.6.1.31), encoded by WP_028461384.1.
- H2O + 1-(5-Phosphoribosyl)-AMP => 1-(5-Phosphoribosyl)-5-[(5-phosphoribosylamino)methylideneamino]imidazole-4-carboxamide in the cytosol. Phosphoribosyl-AMP cyclohydrolase (EC 3.5.4.19), encoded by WP_028461383.1.
- 1-(5-Phosphoribosyl)-5-[(5-phosphoribosylamino)methylideneamino]imidazole-4-carboxamide <=> 5-[(5-phospho-1-deoxyribulos-1-ylamino)methylideneamino]-1-(5-phosphoribosyl)imidazole-4-carboxamide in the cytosol. 1-(5-phosphoribosyl)-5-[(5-phosphoribosylamino)methylideneamino)imidazole-4-carboxamide isomerase (EC 5.3.1.16), encoded by WP_028461381.1.
- L-Glutamine + 5-[(5-phospho-1-deoxyribulos-1-ylamino)methylideneamino]-1-(5-phosphoribosyl)imidazole-4-carboxamide => 5-Amino-1-(5-Phospho-D-ribosyl)imidazole-4-carboxamide + D-erythro-1-(Imidazol-4-yl)glycerol 3-phosphate + L-Glutamate + H+ in the cytosol. Imidazole-glycerol-3-phosphate synthase (EC 4.1.3.-), encoded by WP_028461380.1 and WP_028461382.1.
- D-erythro-1-(Imidazol-4-yl)glycerol 3-phosphate => H2O + 3-(Imidazol-4-yl)-2-oxopropyl phosphate in the cytosol. Imidazoleglycerol-phosphate dehydratase (EC 4.2.1.19), encoded by WP_028461379.1.
- L-Glutamate + 3-(Imidazol-4-yl)-2-oxopropyl phosphate => 2-Oxoglutarate + L-Histidinol phosphate in the cytosol. Histidinol-phosphate transaminase (EC 2.6.1.9), encoded by WP_028461378.1.
- H2O + L-Histidinol phosphate => L-Histidinol + Phosphate in the cytosol. Histidinol-phosphatase (EC 3.1.3.15), encoded by WP_028461442.1 or WP_028462468.1.
- H2O + L-Histidinol + 2 NAD+ => 3 H+ + L-Histidine + 2 NADH in the cytosol. Histidinol dehydrogenase (EC 1.1.1.23), encoded by WP_036572311.1.